One subsystem of EMBL GEMs Pseudophaeobacter arcticus DSM 23566, a genome-scale metabolic model of Pseudophaeobacter arcticus DSM 23566: 6 reactions and 5 genes.
The model file names no subsystems; reactions are grouped by the subsystem or pathway that their identifiers have in BiGG, VMH, KEGG or MetaCyc, so a group may be only a fragment of its pathway.

1. Aldehyde dehydrogenase  propanal  NAD
   H2O + NAD+ + Propanal -> 2 H+ + NADH + Propionate (n-C3:0)  (cytosol)
   Genes: WP_027238806.1 or WP_027241948.1

2. FORAMD, EC 3.5.1.49
   H2O + Formamide -> Formate + Ammonium  (cytosol)
   Genes: WP_027241282.1

3. Glyoxalate carboligase, EC 4.1.1.47
   2 Glyoxylate + H+ -> CO2 + 2 Hydroxy 3 oxopropanoate  (cytosol)

4. 2 hydroxy 3 oxopropionate reductase  NAD, EC 1.1.1, 1.1.1.60
   (R)-Glycerate + NAD+ <-> H+ + NADH + 2 Hydroxy 3 oxopropanoate  (cytosol)
   Genes: WP_027240173.1

5. Methyl cis aconitase
   2-Methylcitrate <-> Methylisocitrate  (cytosol)

6. Tartrate decarboxylase, EC 4.1.1.73
   H+ + L-tartrate -> CO2 + (R)-Glycerate  (cytosol)
   Genes: WP_027239213.1

Subsystem: Carbohydrates and related molecules